MapMan bin: RNA biosynthesis > RNA polymerase II-dependent transcription > transcription initiation > TFIIh basal transcription factor complex > CAK kinase module > cyclin component
Species: Lupinus albus
Database: MapMan bin assignment (PLAZA 5.0)
Identifier: 15.3.3.5.2.1
Parent bin: RNA biosynthesis > RNA polymerase II-dependent transcription > transcription initiation > TFIIh basal transcription factor complex > CAK kinase module

Genes assigned to this bin (1):
- Lalb_Chr02g0155631
